5-phospho-alpha-D-ribose 1-diphosphate biosynthesis in Candidatus Nitrospira nitrificans

Class: Metabolic intermediate biosynthesis. Proteins placed by automatic annotation (unreviewed entries).

Sub-pathway: 5-phospho-alpha-D-ribose 1-diphosphate from D-ribose 5-phosphate (route I)
Step 1 of 1: ribose-phosphate diphosphokinase (EC 2.7.6.1). Genes: prsA (COMA2_150003, A0A0S4LAU2)
  D-ribose 5-phosphate + ATP = 5-phospho-alpha-D-ribose 1-diphosphate + AMP + H(+) [RHEA:15609]
